Organism: Kalanchoe marnieriana
Source: PlantRegMap (part 1 of 5)
Method: promoter scan with the factor's binding motif, no further support

Genes with the motif in their promoter (7635):
Kalax.0001s0002, Kalax.0001s0010, Kalax.0001s0030, Kalax.0001s0033, Kalax.0001s0045, Kalax.0001s0053, Kalax.0001s0055, Kalax.0001s0081, Kalax.0001s0082, Kalax.0001s0086, Kalax.0001s0087, Kalax.0001s0090, Kalax.0001s0092, Kalax.0001s0093, Kalax.0001s0097, Kalax.0001s0108, Kalax.0001s0123, Kalax.0001s0126, Kalax.0001s0130, Kalax.0001s0132, Kalax.0001s0141, Kalax.0001s0144, Kalax.0001s0149, Kalax.0001s0150, Kalax.0001s0162,
Kalax.0001s0169, Kalax.0001s0171, Kalax.0001s0186, Kalax.0001s0189, Kalax.0001s0197, Kalax.0001s0199, Kalax.0001s0220, Kalax.0001s0229, Kalax.0001s0240, Kalax.0001s0248, Kalax.0001s0250, Kalax.0001s0268, Kalax.0001s0270, Kalax.0001s0278, Kalax.0002s0019, Kalax.0002s0021, Kalax.0002s0024, Kalax.0002s0034, Kalax.0002s0038, Kalax.0002s0039, Kalax.0002s0046, Kalax.0002s0060, Kalax.0002s0069, Kalax.0002s0074, Kalax.0002s0081,
Kalax.0002s0085, Kalax.0002s0087, Kalax.0002s0091, Kalax.0002s0092, Kalax.0002s0095, Kalax.0002s0103, Kalax.0002s0108, Kalax.0002s0118, Kalax.0002s0119, Kalax.0002s0123, Kalax.0002s0127, Kalax.0002s0133, Kalax.0002s0134, Kalax.0002s0135, Kalax.0002s0155, Kalax.0002s0156, Kalax.0002s0161, Kalax.0002s0162, Kalax.0002s0173, Kalax.0002s0201, Kalax.0002s0203, Kalax.0002s0229, Kalax.0002s0238, Kalax.0002s0260, Kalax.0002s0263,
Kalax.0002s0264, Kalax.0002s0265, Kalax.0002s0267, Kalax.0002s0268, Kalax.0002s0282, Kalax.0002s0284, Kalax.0002s0286, Kalax.0002s0289, Kalax.0002s0292, Kalax.0002s0298, Kalax.0002s0306, Kalax.0002s0312, Kalax.0002s0327, Kalax.0002s0334, Kalax.0003s0002, Kalax.0003s0003, Kalax.0003s0006, Kalax.0003s0007, Kalax.0003s0008, Kalax.0003s0018, Kalax.0003s0024, Kalax.0003s0036, Kalax.0003s0040, Kalax.0003s0041, Kalax.0003s0054,
Kalax.0003s0067, Kalax.0003s0071, Kalax.0003s0076, Kalax.0003s0087, Kalax.0003s0103, Kalax.0003s0113, Kalax.0003s0124, Kalax.0003s0130, Kalax.0003s0132, Kalax.0003s0137, Kalax.0003s0153, Kalax.0003s0158, Kalax.0003s0177, Kalax.0003s0195, Kalax.0003s0196, Kalax.0003s0198, Kalax.0003s0222, Kalax.0003s0229, Kalax.0003s0232, Kalax.0003s0234, Kalax.0003s0235, Kalax.0003s0238, Kalax.0003s0241, Kalax.0003s0243, Kalax.0003s0259,
Kalax.0003s0260, Kalax.0003s0266, Kalax.0003s0267, Kalax.0003s0268, Kalax.0003s0274, Kalax.0003s0294, Kalax.0004s0018, Kalax.0004s0019, Kalax.0004s0040, Kalax.0004s0048, Kalax.0004s0049, Kalax.0004s0050, Kalax.0004s0059, Kalax.0004s0067, Kalax.0004s0074, Kalax.0004s0075, Kalax.0004s0077, Kalax.0004s0108, Kalax.0004s0122, Kalax.0004s0148, Kalax.0004s0149, Kalax.0004s0150, Kalax.0004s0176, Kalax.0004s0178, Kalax.0004s0189,
Kalax.0004s0190, Kalax.0004s0200, Kalax.0004s0203, Kalax.0004s0216, Kalax.0004s0225, Kalax.0004s0227, Kalax.0004s0238, Kalax.0004s0241, Kalax.0004s0243, Kalax.0004s0249, Kalax.0004s0256, Kalax.0004s0264, Kalax.0004s0267, Kalax.0004s0273, Kalax.0004s0276, Kalax.0004s0281, Kalax.0004s0284, Kalax.0004s0297, Kalax.0004s0301, Kalax.0004s0310, Kalax.0004s0319, Kalax.0004s0325, Kalax.0004s0332, Kalax.0005s0005, Kalax.0005s0012,
Kalax.0005s0019, Kalax.0005s0036, Kalax.0005s0048, Kalax.0005s0053, Kalax.0005s0082, Kalax.0005s0094, Kalax.0005s0095, Kalax.0005s0100, Kalax.0005s0104, Kalax.0005s0108, Kalax.0005s0118, Kalax.0005s0119, Kalax.0005s0125, Kalax.0005s0128, Kalax.0005s0143, Kalax.0005s0145, Kalax.0005s0147, Kalax.0005s0148, Kalax.0005s0150, Kalax.0005s0152, Kalax.0005s0153, Kalax.0005s0156, Kalax.0005s0159, Kalax.0005s0165, Kalax.0005s0184,
Kalax.0005s0194, Kalax.0005s0198, Kalax.0005s0202, Kalax.0005s0203, Kalax.0005s0213, Kalax.0005s0222, Kalax.0005s0223, Kalax.0005s0231, Kalax.0005s0237, Kalax.0005s0243, Kalax.0005s0245, Kalax.0005s0250, Kalax.0005s0255, Kalax.0005s0256, Kalax.0005s0258, Kalax.0005s0260, Kalax.0005s0263, Kalax.0005s0265, Kalax.0005s0279, Kalax.0005s0280, Kalax.0005s0282, Kalax.0005s0285, Kalax.0005s0291, Kalax.0005s0297, Kalax.0005s0299,
Kalax.0005s0303, Kalax.0006s0005, Kalax.0006s0010, Kalax.0006s0011, Kalax.0006s0019, Kalax.0006s0026, Kalax.0006s0027, Kalax.0006s0047, Kalax.0006s0049, Kalax.0006s0050, Kalax.0006s0051, Kalax.0006s0056, Kalax.0006s0058, Kalax.0006s0062, Kalax.0006s0069, Kalax.0006s0070, Kalax.0006s0080, Kalax.0006s0083, Kalax.0006s0100, Kalax.0006s0108, Kalax.0006s0109, Kalax.0006s0121, Kalax.0006s0123, Kalax.0006s0140, Kalax.0006s0141,
Kalax.0006s0149, Kalax.0006s0150, Kalax.0006s0153, Kalax.0006s0154, Kalax.0006s0156, Kalax.0006s0160, Kalax.0006s0168, Kalax.0006s0177, Kalax.0006s0181, Kalax.0006s0186, Kalax.0006s0189, Kalax.0006s0192, Kalax.0006s0221, Kalax.0006s0223, Kalax.0006s0229, Kalax.0006s0238, Kalax.0006s0251, Kalax.0006s0256, Kalax.0006s0259, Kalax.0006s0269, Kalax.0006s0274, Kalax.0006s0278, Kalax.0006s0283, Kalax.0007s0003, Kalax.0007s0004,
Kalax.0007s0007, Kalax.0007s0014, Kalax.0007s0030, Kalax.0007s0033, Kalax.0007s0038, Kalax.0007s0040, Kalax.0007s0052, Kalax.0007s0067, Kalax.0007s0072, Kalax.0007s0089, Kalax.0007s0092, Kalax.0007s0093, Kalax.0007s0101, Kalax.0007s0110, Kalax.0007s0119, Kalax.0007s0134, Kalax.0007s0135, Kalax.0007s0139, Kalax.0007s0146, Kalax.0007s0147, Kalax.0007s0149, Kalax.0007s0151, Kalax.0007s0154, Kalax.0007s0157, Kalax.0007s0158,
Kalax.0007s0159, Kalax.0007s0167, Kalax.0007s0174, Kalax.0007s0195, Kalax.0007s0209, Kalax.0007s0213, Kalax.0007s0220, Kalax.0008s0002, Kalax.0008s0008, Kalax.0008s0021, Kalax.0008s0027, Kalax.0008s0031, Kalax.0008s0033, Kalax.0008s0047, Kalax.0008s0048, Kalax.0008s0056, Kalax.0008s0062, Kalax.0008s0066, Kalax.0008s0078, Kalax.0008s0079, Kalax.0008s0101, Kalax.0008s0105, Kalax.0008s0107, Kalax.0008s0108, Kalax.0008s0116,
Kalax.0008s0118, Kalax.0008s0124, Kalax.0008s0125, Kalax.0008s0126, Kalax.0008s0135, Kalax.0008s0138, Kalax.0008s0144, Kalax.0008s0151, Kalax.0008s0152, Kalax.0008s0154, Kalax.0008s0158, Kalax.0008s0159, Kalax.0008s0162, Kalax.0008s0183, Kalax.0008s0193, Kalax.0008s0197, Kalax.0008s0198, Kalax.0008s0203, Kalax.0008s0211, Kalax.0008s0214, Kalax.0009s0005, Kalax.0009s0010, Kalax.0009s0012, Kalax.0009s0027, Kalax.0009s0030,
Kalax.0009s0036, Kalax.0009s0040, Kalax.0009s0041, Kalax.0009s0048, Kalax.0009s0051, Kalax.0009s0053, Kalax.0009s0055, Kalax.0009s0060, Kalax.0009s0061, Kalax.0009s0069, Kalax.0009s0072, Kalax.0009s0076, Kalax.0009s0081, Kalax.0009s0091, Kalax.0009s0093, Kalax.0009s0107, Kalax.0009s0110, Kalax.0009s0113, Kalax.0009s0126, Kalax.0009s0135, Kalax.0009s0137, Kalax.0009s0144, Kalax.0009s0145, Kalax.0009s0147, Kalax.0009s0156,
Kalax.0009s0159, Kalax.0009s0184, Kalax.0009s0186, Kalax.0009s0192, Kalax.0009s0195, Kalax.0009s0209, Kalax.0009s0232, Kalax.0009s0251, Kalax.0009s0261, Kalax.0009s0269, Kalax.0009s0291, Kalax.0010s0016, Kalax.0010s0019, Kalax.0010s0034, Kalax.0010s0039, Kalax.0010s0041, Kalax.0010s0047, Kalax.0010s0075, Kalax.0010s0092, Kalax.0010s0093, Kalax.0010s0105, Kalax.0010s0107, Kalax.0010s0115, Kalax.0010s0122, Kalax.0010s0123,
Kalax.0010s0125, Kalax.0010s0129, Kalax.0010s0140, Kalax.0010s0143, Kalax.0010s0147, Kalax.0010s0150, Kalax.0010s0151, Kalax.0010s0152, Kalax.0010s0154, Kalax.0010s0157, Kalax.0010s0159, Kalax.0010s0190, Kalax.0010s0195, Kalax.0010s0196, Kalax.0010s0206, Kalax.0010s0218, Kalax.0010s0233, Kalax.0010s0237, Kalax.0010s0261, Kalax.0010s0264, Kalax.0010s0272, Kalax.0010s0274, Kalax.0010s0275, Kalax.0010s0284, Kalax.0011s0004,
Kalax.0011s0011, Kalax.0011s0015, Kalax.0011s0021, Kalax.0011s0028, Kalax.0011s0030, Kalax.0011s0035, Kalax.0011s0036, Kalax.0011s0039, Kalax.0011s0042, Kalax.0011s0046, Kalax.0011s0054, Kalax.0011s0058, Kalax.0011s0062, Kalax.0011s0066, Kalax.0011s0076, Kalax.0011s0104, Kalax.0011s0106, Kalax.0011s0117, Kalax.0011s0123, Kalax.0011s0133, Kalax.0011s0138, Kalax.0011s0171, Kalax.0011s0172, Kalax.0011s0181, Kalax.0011s0188,
Kalax.0011s0193, Kalax.0011s0199, Kalax.0011s0208, Kalax.0011s0213, Kalax.0012s0007, Kalax.0012s0010, Kalax.0012s0011, Kalax.0012s0015, Kalax.0012s0017, Kalax.0012s0026, Kalax.0012s0043, Kalax.0012s0044, Kalax.0012s0060, Kalax.0012s0066, Kalax.0012s0079, Kalax.0012s0080, Kalax.0012s0081, Kalax.0012s0084, Kalax.0012s0085, Kalax.0012s0086, Kalax.0012s0088, Kalax.0012s0089, Kalax.0012s0096, Kalax.0012s0104, Kalax.0012s0109,
Kalax.0012s0115, Kalax.0012s0117, Kalax.0012s0123, Kalax.0012s0125, Kalax.0012s0156, Kalax.0012s0168, Kalax.0012s0183, Kalax.0012s0185, Kalax.0012s0186, Kalax.0012s0190, Kalax.0012s0191, Kalax.0012s0194, Kalax.0012s0195, Kalax.0012s0202, Kalax.0012s0203, Kalax.0012s0204, Kalax.0012s0206, Kalax.0012s0210, Kalax.0012s0215, Kalax.0012s0218, Kalax.0012s0221, Kalax.0012s0243, Kalax.0012s0247, Kalax.0012s0258, Kalax.0012s0261,
Kalax.0013s0005, Kalax.0013s0046, Kalax.0013s0059, Kalax.0013s0061, Kalax.0013s0071, Kalax.0013s0076, Kalax.0013s0077, Kalax.0013s0079, Kalax.0013s0086, Kalax.0013s0087, Kalax.0013s0092, Kalax.0013s0100, Kalax.0013s0101, Kalax.0013s0104, Kalax.0013s0107, Kalax.0013s0111, Kalax.0013s0112, Kalax.0013s0127, Kalax.0013s0131, Kalax.0013s0132, Kalax.0013s0137, Kalax.0013s0138, Kalax.0013s0140, Kalax.0013s0144, Kalax.0013s0152,
Kalax.0013s0163, Kalax.0013s0174, Kalax.0013s0177, Kalax.0013s0179, Kalax.0013s0186, Kalax.0013s0187, Kalax.0013s0188, Kalax.0013s0190, Kalax.0013s0196, Kalax.0013s0201, Kalax.0013s0204, Kalax.0013s0208, Kalax.0013s0213, Kalax.0013s0226, Kalax.0014s0002, Kalax.0014s0003, Kalax.0014s0007, Kalax.0014s0015, Kalax.0014s0030, Kalax.0014s0035, Kalax.0014s0038, Kalax.0014s0052, Kalax.0014s0064, Kalax.0014s0067, Kalax.0014s0075,
Kalax.0014s0076, Kalax.0014s0100, Kalax.0014s0102, Kalax.0014s0103, Kalax.0014s0120, Kalax.0014s0136, Kalax.0014s0140, Kalax.0014s0141, Kalax.0014s0143, Kalax.0014s0145, Kalax.0014s0149, Kalax.0014s0152, Kalax.0014s0157, Kalax.0014s0160, Kalax.0014s0175, Kalax.0014s0177, Kalax.0014s0179, Kalax.0014s0181, Kalax.0014s0196, Kalax.0015s0001, Kalax.0015s0003, Kalax.0015s0008, Kalax.0015s0009, Kalax.0015s0025, Kalax.0015s0079,
Kalax.0015s0106, Kalax.0015s0110, Kalax.0015s0117, Kalax.0015s0122, Kalax.0015s0130, Kalax.0015s0132, Kalax.0015s0137, Kalax.0015s0139, Kalax.0015s0156, Kalax.0015s0157, Kalax.0015s0161, Kalax.0015s0169, Kalax.0015s0195, Kalax.0015s0197, Kalax.0015s0204, Kalax.0015s0207, Kalax.0016s0002, Kalax.0016s0006, Kalax.0016s0009, Kalax.0016s0011, Kalax.0016s0021, Kalax.0016s0026, Kalax.0016s0033, Kalax.0016s0047, Kalax.0016s0048,
Kalax.0016s0059, Kalax.0016s0060, Kalax.0016s0061, Kalax.0016s0070, Kalax.0016s0073, Kalax.0016s0076, Kalax.0016s0077, Kalax.0016s0078, Kalax.0016s0087, Kalax.0016s0091, Kalax.0016s0099, Kalax.0016s0102, Kalax.0016s0108, Kalax.0016s0114, Kalax.0016s0121, Kalax.0016s0122, Kalax.0016s0123, Kalax.0016s0126, Kalax.0016s0128, Kalax.0016s0150, Kalax.0016s0158, Kalax.0016s0161, Kalax.0016s0162, Kalax.0016s0163, Kalax.0016s0169,
Kalax.0016s0174, Kalax.0016s0177, Kalax.0016s0183, Kalax.0016s0216, Kalax.0016s0221, Kalax.0016s0225, Kalax.0016s0232, Kalax.0016s0237, Kalax.0017s0001, Kalax.0017s0006, Kalax.0017s0014, Kalax.0017s0021, Kalax.0017s0022, Kalax.0017s0026, Kalax.0017s0032, Kalax.0017s0034, Kalax.0017s0039, Kalax.0017s0041, Kalax.0017s0043, Kalax.0017s0045, Kalax.0017s0050, Kalax.0017s0068, Kalax.0017s0073, Kalax.0017s0077, Kalax.0017s0080,
Kalax.0017s0082, Kalax.0017s0083, Kalax.0017s0102, Kalax.0017s0109, Kalax.0017s0114, Kalax.0017s0115, Kalax.0017s0117, Kalax.0017s0120, Kalax.0017s0127, Kalax.0017s0129, Kalax.0017s0151, Kalax.0017s0158, Kalax.0017s0160, Kalax.0017s0169, Kalax.0017s0185, Kalax.0017s0191, Kalax.0017s0192, Kalax.0017s0209, Kalax.0017s0224, Kalax.0018s0004, Kalax.0018s0018, Kalax.0018s0024, Kalax.0018s0036, Kalax.0018s0046, Kalax.0018s0047,
Kalax.0018s0054, Kalax.0018s0064, Kalax.0018s0065, Kalax.0018s0073, Kalax.0018s0085, Kalax.0018s0092, Kalax.0018s0093, Kalax.0018s0101, Kalax.0018s0104, Kalax.0018s0106, Kalax.0018s0110, Kalax.0018s0112, Kalax.0018s0116, Kalax.0018s0119, Kalax.0018s0132, Kalax.0018s0133, Kalax.0018s0134, Kalax.0018s0142, Kalax.0018s0143, Kalax.0018s0146, Kalax.0018s0152, Kalax.0018s0153, Kalax.0018s0161, Kalax.0018s0163, Kalax.0018s0167,
Kalax.0018s0173, Kalax.0018s0183, Kalax.0018s0192, Kalax.0019s0006, Kalax.0019s0025, Kalax.0019s0026, Kalax.0019s0035, Kalax.0019s0036, Kalax.0019s0050, Kalax.0019s0057, Kalax.0019s0058, Kalax.0019s0060, Kalax.0019s0064, Kalax.0019s0077, Kalax.0019s0080, Kalax.0019s0086, Kalax.0019s0103, Kalax.0019s0116, Kalax.0019s0121, Kalax.0019s0131, Kalax.0019s0136, Kalax.0019s0141, Kalax.0019s0144, Kalax.0019s0154, Kalax.0019s0160,
Kalax.0019s0162, Kalax.0019s0167, Kalax.0020s0012, Kalax.0020s0014, Kalax.0020s0017, Kalax.0020s0020, Kalax.0020s0036, Kalax.0020s0046, Kalax.0020s0047, Kalax.0020s0074, Kalax.0020s0084, Kalax.0020s0093, Kalax.0020s0098, Kalax.0020s0108, Kalax.0020s0111, Kalax.0020s0112, Kalax.0020s0119, Kalax.0020s0120, Kalax.0020s0123, Kalax.0020s0137, Kalax.0020s0146, Kalax.0020s0151, Kalax.0020s0184, Kalax.0020s0187, Kalax.0020s0196,
Kalax.0020s0207, Kalax.0020s0213, Kalax.0021s0001, Kalax.0021s0002, Kalax.0021s0010, Kalax.0021s0023, Kalax.0021s0029, Kalax.0021s0034, Kalax.0021s0038, Kalax.0021s0058, Kalax.0021s0060, Kalax.0021s0068, Kalax.0021s0073, Kalax.0021s0076, Kalax.0021s0085, Kalax.0021s0092, Kalax.0021s0101, Kalax.0021s0109, Kalax.0021s0115, Kalax.0021s0117, Kalax.0021s0119, Kalax.0021s0146, Kalax.0022s0006, Kalax.0022s0009, Kalax.0022s0031,
Kalax.0022s0033, Kalax.0022s0034, Kalax.0022s0039, Kalax.0022s0045, Kalax.0022s0051, Kalax.0022s0074, Kalax.0022s0077, Kalax.0022s0080, Kalax.0022s0081, Kalax.0022s0083, Kalax.0022s0093, Kalax.0022s0110, Kalax.0022s0118, Kalax.0022s0119, Kalax.0022s0121, Kalax.0022s0127, Kalax.0022s0129, Kalax.0022s0130, Kalax.0022s0134, Kalax.0022s0137, Kalax.0022s0146, Kalax.0022s0150, Kalax.0022s0153, Kalax.0022s0159, Kalax.0022s0160,
Kalax.0022s0163, Kalax.0022s0179, Kalax.0022s0184, Kalax.0022s0191, Kalax.0022s0193, Kalax.0022s0209, Kalax.0023s0001, Kalax.0023s0011, Kalax.0023s0041, Kalax.0023s0044, Kalax.0023s0050, Kalax.0023s0055, Kalax.0023s0061, Kalax.0023s0064, Kalax.0023s0070, Kalax.0023s0072, Kalax.0023s0093, Kalax.0023s0097, Kalax.0023s0101, Kalax.0023s0121, Kalax.0023s0122, Kalax.0023s0123, Kalax.0024s0004, Kalax.0024s0005, Kalax.0024s0022,
Kalax.0024s0024, Kalax.0024s0025, Kalax.0024s0026, Kalax.0024s0027, Kalax.0024s0029, Kalax.0024s0034, Kalax.0024s0045, Kalax.0024s0047, Kalax.0024s0050, Kalax.0024s0053, Kalax.0024s0054, Kalax.0024s0060, Kalax.0024s0061, Kalax.0024s0074, Kalax.0024s0075, Kalax.0024s0081, Kalax.0024s0086, Kalax.0024s0090, Kalax.0024s0091, Kalax.0024s0098, Kalax.0024s0113, Kalax.0024s0117, Kalax.0024s0121, Kalax.0024s0127, Kalax.0024s0133,
Kalax.0024s0134, Kalax.0024s0140, Kalax.0024s0142, Kalax.0024s0156, Kalax.0024s0164, Kalax.0024s0174, Kalax.0024s0179, Kalax.0025s0001, Kalax.0025s0005, Kalax.0025s0014, Kalax.0025s0015, Kalax.0025s0020, Kalax.0025s0041, Kalax.0025s0054, Kalax.0025s0065, Kalax.0025s0071, Kalax.0025s0075, Kalax.0025s0088, Kalax.0025s0093, Kalax.0025s0109, Kalax.0025s0121, Kalax.0025s0122, Kalax.0025s0129, Kalax.0025s0131, Kalax.0025s0133,
Kalax.0025s0134, Kalax.0025s0135, Kalax.0025s0141, Kalax.0026s0003, Kalax.0026s0013, Kalax.0026s0017, Kalax.0026s0022, Kalax.0026s0023, Kalax.0026s0028, Kalax.0026s0039, Kalax.0026s0047, Kalax.0026s0058, Kalax.0026s0061, Kalax.0026s0094, Kalax.0026s0118, Kalax.0026s0125, Kalax.0026s0126, Kalax.0026s0128, Kalax.0026s0130, Kalax.0026s0146, Kalax.0026s0149, Kalax.0026s0150, Kalax.0026s0152, Kalax.0026s0157, Kalax.0026s0177,
Kalax.0026s0185, Kalax.0026s0189, Kalax.0026s0191, Kalax.0026s0193, Kalax.0026s0198, Kalax.0027s0002, Kalax.0027s0004, Kalax.0027s0016, Kalax.0027s0017, Kalax.0027s0026, Kalax.0027s0028, Kalax.0027s0040, Kalax.0027s0042, Kalax.0027s0044, Kalax.0027s0049, Kalax.0027s0050, Kalax.0027s0054, Kalax.0027s0055, Kalax.0027s0087, Kalax.0027s0091, Kalax.0027s0093, Kalax.0027s0095, Kalax.0027s0096, Kalax.0027s0099, Kalax.0027s0100,
Kalax.0027s0108, Kalax.0027s0118, Kalax.0027s0127, Kalax.0027s0129, Kalax.0027s0134, Kalax.0027s0139, Kalax.0027s0140, Kalax.0027s0142, Kalax.0027s0143, Kalax.0027s0147, Kalax.0027s0153, Kalax.0027s0154, Kalax.0027s0161, Kalax.0027s0166, Kalax.0028s0046, Kalax.0028s0048, Kalax.0028s0049, Kalax.0028s0051, Kalax.0028s0058, Kalax.0028s0064, Kalax.0028s0084, Kalax.0028s0085, Kalax.0028s0089, Kalax.0028s0105, Kalax.0028s0109,
Kalax.0028s0121, Kalax.0028s0124, Kalax.0028s0139, Kalax.0028s0140, Kalax.0028s0141, Kalax.0028s0145, Kalax.0028s0156, Kalax.0028s0161, Kalax.0028s0162, Kalax.0028s0163, Kalax.0028s0167, Kalax.0028s0173, Kalax.0028s0175, Kalax.0028s0189, Kalax.0028s0190, Kalax.0028s0197, Kalax.0028s0202, Kalax.0029s0012, Kalax.0029s0016, Kalax.0029s0032, Kalax.0029s0035, Kalax.0029s0042, Kalax.0029s0045, Kalax.0029s0049, Kalax.0029s0054,
Kalax.0029s0059, Kalax.0029s0060, Kalax.0029s0067, Kalax.0029s0070, Kalax.0029s0071, Kalax.0029s0075, Kalax.0029s0076, Kalax.0029s0089, Kalax.0029s0090, Kalax.0029s0096, Kalax.0029s0119, Kalax.0029s0130, Kalax.0029s0138, Kalax.0029s0149, Kalax.0029s0156, Kalax.0029s0157, Kalax.0029s0164, Kalax.0029s0168, Kalax.0030s0004, Kalax.0030s0005, Kalax.0030s0014, Kalax.0030s0018, Kalax.0030s0019, Kalax.0030s0025, Kalax.0030s0038,
Kalax.0030s0045, Kalax.0030s0060, Kalax.0030s0062, Kalax.0030s0063, Kalax.0030s0068, Kalax.0030s0069, Kalax.0030s0072, Kalax.0030s0079, Kalax.0030s0096, Kalax.0030s0100, Kalax.0030s0104, Kalax.0030s0105, Kalax.0030s0106, Kalax.0030s0121, Kalax.0030s0125, Kalax.0030s0126, Kalax.0030s0130, Kalax.0030s0131, Kalax.0030s0132, Kalax.0030s0135, Kalax.0030s0145, Kalax.0030s0146, Kalax.0030s0147, Kalax.0030s0148, Kalax.0030s0149,
Kalax.0031s0004, Kalax.0031s0009, Kalax.0031s0010, Kalax.0031s0017, Kalax.0031s0018, Kalax.0031s0020, Kalax.0031s0022, Kalax.0031s0032, Kalax.0031s0037, Kalax.0031s0045, Kalax.0031s0047, Kalax.0031s0061, Kalax.0031s0063, Kalax.0031s0071, Kalax.0031s0074, Kalax.0031s0085, Kalax.0031s0089, Kalax.0031s0090, Kalax.0031s0095, Kalax.0031s0096, Kalax.0031s0097, Kalax.0031s0105, Kalax.0031s0107, Kalax.0031s0114, Kalax.0031s0117,
Kalax.0031s0125, Kalax.0031s0126, Kalax.0031s0127, Kalax.0031s0135, Kalax.0031s0136, Kalax.0031s0149, Kalax.0032s0010, Kalax.0032s0011, Kalax.0032s0025, Kalax.0032s0030, Kalax.0032s0033, Kalax.0032s0034, Kalax.0032s0041, Kalax.0032s0048, Kalax.0032s0059, Kalax.0032s0061, Kalax.0032s0062, Kalax.0032s0067, Kalax.0032s0074, Kalax.0032s0075, Kalax.0032s0076, Kalax.0032s0080, Kalax.0032s0085, Kalax.0032s0094, Kalax.0032s0095,
Kalax.0032s0098, Kalax.0032s0101, Kalax.0032s0103, Kalax.0032s0108, Kalax.0032s0110, Kalax.0032s0116, Kalax.0032s0119, Kalax.0032s0120, Kalax.0032s0130, Kalax.0032s0141, Kalax.0032s0143, Kalax.0032s0155, Kalax.0032s0160, Kalax.0032s0162, Kalax.0033s0001, Kalax.0033s0013, Kalax.0033s0025, Kalax.0033s0036, Kalax.0033s0055, Kalax.0033s0056, Kalax.0033s0058, Kalax.0033s0059, Kalax.0033s0067, Kalax.0033s0075, Kalax.0033s0076,
Kalax.0033s0077, Kalax.0033s0078, Kalax.0033s0079, Kalax.0033s0090, Kalax.0033s0093, Kalax.0033s0097, Kalax.0033s0101, Kalax.0033s0115, Kalax.0033s0123, Kalax.0033s0128, Kalax.0033s0135, Kalax.0033s0139, Kalax.0033s0151, Kalax.0033s0152, Kalax.0033s0154, Kalax.0034s0001, Kalax.0034s0005, Kalax.0034s0011, Kalax.0034s0012, Kalax.0034s0018, Kalax.0034s0021, Kalax.0034s0022, Kalax.0034s0030, Kalax.0034s0032, Kalax.0034s0043,
Kalax.0034s0046, Kalax.0034s0058, Kalax.0034s0060, Kalax.0034s0063, Kalax.0034s0064, Kalax.0034s0067, Kalax.0034s0069, Kalax.0034s0071, Kalax.0034s0076, Kalax.0034s0089, Kalax.0034s0092, Kalax.0034s0093, Kalax.0034s0098, Kalax.0034s0099, Kalax.0034s0110, Kalax.0034s0114, Kalax.0034s0115, Kalax.0034s0124, Kalax.0034s0125, Kalax.0034s0128, Kalax.0034s0136, Kalax.0034s0150, Kalax.0034s0152, Kalax.0034s0153, Kalax.0034s0154,
Kalax.0034s0157, Kalax.0034s0158, Kalax.0034s0160, Kalax.0034s0161, Kalax.0034s0164, Kalax.0034s0173, Kalax.0034s0182, Kalax.0034s0183, Kalax.0034s0187, Kalax.0034s0192, Kalax.0034s0193, Kalax.0034s0194, Kalax.0035s0025, Kalax.0035s0033, Kalax.0035s0036, Kalax.0035s0039, Kalax.0035s0041, Kalax.0035s0042, Kalax.0035s0043, Kalax.0035s0058, Kalax.0035s0066, Kalax.0035s0079, Kalax.0035s0083, Kalax.0035s0091, Kalax.0035s0111,
Kalax.0035s0114, Kalax.0035s0118, Kalax.0035s0125, Kalax.0035s0126, Kalax.0035s0128, Kalax.0035s0137, Kalax.0036s0003, Kalax.0036s0005, Kalax.0036s0006, Kalax.0036s0018, Kalax.0036s0026, Kalax.0036s0031, Kalax.0036s0032, Kalax.0036s0046, Kalax.0036s0047, Kalax.0036s0055, Kalax.0036s0062, Kalax.0036s0067, Kalax.0036s0071, Kalax.0036s0082, Kalax.0036s0084, Kalax.0036s0086, Kalax.0036s0096, Kalax.0036s0098, Kalax.0036s0103,
Kalax.0036s0113, Kalax.0036s0115, Kalax.0036s0116, Kalax.0036s0122, Kalax.0036s0132, Kalax.0036s0133, Kalax.0036s0136, Kalax.0036s0140, Kalax.0036s0141, Kalax.0036s0163, Kalax.0037s0005, Kalax.0037s0011, Kalax.0037s0014, Kalax.0037s0016, Kalax.0037s0021, Kalax.0037s0022, Kalax.0037s0040, Kalax.0037s0056, Kalax.0037s0060, Kalax.0037s0069, Kalax.0037s0072, Kalax.0037s0074, Kalax.0037s0079, Kalax.0037s0090, Kalax.0037s0095,
Kalax.0037s0099, Kalax.0037s0102, Kalax.0037s0107, Kalax.0037s0117, Kalax.0037s0119, Kalax.0037s0122, Kalax.0037s0128, Kalax.0037s0143, Kalax.0037s0146, Kalax.0037s0148, Kalax.0037s0152, Kalax.0038s0005, Kalax.0038s0008, Kalax.0038s0015, Kalax.0038s0016, Kalax.0038s0018, Kalax.0038s0019, Kalax.0038s0020, Kalax.0038s0025, Kalax.0038s0037, Kalax.0038s0038, Kalax.0038s0041, Kalax.0038s0042, Kalax.0038s0049, Kalax.0038s0052,
Kalax.0038s0066, Kalax.0038s0070, Kalax.0038s0079, Kalax.0038s0083, Kalax.0038s0086, Kalax.0038s0089, Kalax.0038s0098, Kalax.0038s0100, Kalax.0038s0110, Kalax.0038s0115, Kalax.0038s0120, Kalax.0038s0128, Kalax.0038s0130, Kalax.0038s0135, Kalax.0038s0136, Kalax.0038s0138, Kalax.0038s0158, Kalax.0038s0172, Kalax.0038s0183, Kalax.0038s0184, Kalax.0039s0027, Kalax.0039s0031, Kalax.0039s0034, Kalax.0039s0040, Kalax.0039s0041,
Kalax.0039s0047, Kalax.0039s0049, Kalax.0039s0064, Kalax.0039s0072, Kalax.0039s0077, Kalax.0039s0078, Kalax.0039s0091, Kalax.0039s0094, Kalax.0039s0095, Kalax.0039s0098, Kalax.0039s0104, Kalax.0039s0107, Kalax.0039s0111, Kalax.0039s0120, Kalax.0039s0121, Kalax.0039s0130, Kalax.0039s0131, Kalax.0039s0135, Kalax.0039s0143, Kalax.0039s0148, Kalax.0039s0156, Kalax.0039s0159, Kalax.0039s0165, Kalax.0039s0168, Kalax.0039s0169,
Kalax.0039s0180, Kalax.0039s0184, Kalax.0040s0002, Kalax.0040s0003, Kalax.0040s0054, Kalax.0040s0065, Kalax.0040s0067, Kalax.0040s0076, Kalax.0040s0078, Kalax.0040s0088, Kalax.0040s0097, Kalax.0040s0099, Kalax.0040s0111, Kalax.0040s0114, Kalax.0040s0121, Kalax.0041s0019, Kalax.0041s0020, Kalax.0041s0039, Kalax.0041s0040, Kalax.0041s0042, Kalax.0041s0043, Kalax.0041s0054, Kalax.0041s0056, Kalax.0041s0057, Kalax.0041s0078,
Kalax.0041s0088, Kalax.0041s0096, Kalax.0041s0099, Kalax.0041s0102, Kalax.0041s0103, Kalax.0041s0104, Kalax.0041s0107, Kalax.0041s0127, Kalax.0041s0132, Kalax.0041s0138, Kalax.0041s0140, Kalax.0041s0142, Kalax.0042s0007, Kalax.0042s0011, Kalax.0042s0046, Kalax.0042s0050, Kalax.0042s0054, Kalax.0042s0057, Kalax.0042s0060, Kalax.0042s0067, Kalax.0042s0074, Kalax.0042s0077, Kalax.0042s0086, Kalax.0042s0097, Kalax.0042s0106,
Kalax.0042s0107, Kalax.0042s0110, Kalax.0042s0111, Kalax.0042s0113, Kalax.0042s0114, Kalax.0042s0120, Kalax.0042s0122, Kalax.0042s0124, Kalax.0042s0137, Kalax.0042s0138, Kalax.0042s0147, Kalax.0042s0153, Kalax.0042s0156, Kalax.0042s0157, Kalax.0042s0159, Kalax.0042s0162, Kalax.0043s0002, Kalax.0043s0003, Kalax.0043s0005, Kalax.0043s0010, Kalax.0043s0012, Kalax.0043s0020, Kalax.0043s0024, Kalax.0043s0047, Kalax.0043s0049,
Kalax.0043s0051, Kalax.0043s0055, Kalax.0043s0058, Kalax.0043s0067, Kalax.0043s0068, Kalax.0043s0071, Kalax.0043s0080, Kalax.0043s0081, Kalax.0043s0087, Kalax.0043s0092, Kalax.0043s0093, Kalax.0043s0109, Kalax.0043s0121, Kalax.0043s0135, Kalax.0044s0023, Kalax.0044s0027, Kalax.0044s0036, Kalax.0044s0041, Kalax.0044s0055, Kalax.0044s0057, Kalax.0044s0071, Kalax.0044s0080, Kalax.0044s0082, Kalax.0044s0084, Kalax.0044s0092,
Kalax.0044s0098, Kalax.0044s0101, Kalax.0044s0107, Kalax.0044s0111, Kalax.0044s0116, Kalax.0044s0120, Kalax.0044s0128, Kalax.0044s0140, Kalax.0044s0151, Kalax.0045s0006, Kalax.0045s0012, Kalax.0045s0015, Kalax.0045s0019, Kalax.0045s0023, Kalax.0045s0025, Kalax.0045s0027, Kalax.0045s0028, Kalax.0045s0032, Kalax.0045s0039, Kalax.0045s0041, Kalax.0045s0048, Kalax.0045s0049, Kalax.0045s0054, Kalax.0045s0055, Kalax.0045s0063,
Kalax.0045s0066, Kalax.0045s0072, Kalax.0045s0092, Kalax.0045s0101, Kalax.0045s0107, Kalax.0045s0110, Kalax.0045s0115, Kalax.0045s0131, Kalax.0045s0133, Kalax.0045s0148, Kalax.0045s0151, Kalax.0046s0004, Kalax.0046s0010, Kalax.0046s0017, Kalax.0046s0023, Kalax.0046s0027, Kalax.0046s0037, Kalax.0046s0038, Kalax.0046s0039, Kalax.0046s0048, Kalax.0046s0060, Kalax.0046s0098, Kalax.0046s0102, Kalax.0046s0104, Kalax.0046s0106,
Kalax.0047s0001, Kalax.0047s0036, Kalax.0047s0045, Kalax.0047s0053, Kalax.0047s0054, Kalax.0047s0056, Kalax.0047s0060, Kalax.0047s0061, Kalax.0047s0066, Kalax.0047s0069, Kalax.0047s0070, Kalax.0047s0074, Kalax.0047s0085, Kalax.0047s0092, Kalax.0047s0095, Kalax.0047s0097, Kalax.0047s0101, Kalax.0047s0104, Kalax.0047s0110, Kalax.0047s0116, Kalax.0048s0019, Kalax.0048s0024, Kalax.0048s0031, Kalax.0048s0044, Kalax.0048s0053,
Kalax.0048s0058, Kalax.0048s0069, Kalax.0048s0071, Kalax.0048s0078, Kalax.0048s0079, Kalax.0048s0083, Kalax.0048s0084, Kalax.0048s0091, Kalax.0048s0096, Kalax.0048s0104, Kalax.0049s0014, Kalax.0049s0020, Kalax.0049s0026, Kalax.0049s0029, Kalax.0049s0031, Kalax.0049s0036, Kalax.0049s0060, Kalax.0049s0066, Kalax.0049s0082, Kalax.0049s0085, Kalax.0049s0086, Kalax.0049s0088, Kalax.0049s0095, Kalax.0049s0097, Kalax.0049s0101,
Kalax.0049s0105, Kalax.0049s0128, Kalax.0049s0136, Kalax.0049s0138, Kalax.0049s0139, Kalax.0049s0140, Kalax.0049s0141, Kalax.0049s0146, Kalax.0049s0150, Kalax.0049s0151, Kalax.0050s0005, Kalax.0050s0027, Kalax.0050s0033, Kalax.0050s0046, Kalax.0050s0066, Kalax.0050s0068, Kalax.0050s0072, Kalax.0050s0083, Kalax.0050s0087, Kalax.0050s0094, Kalax.0050s0101, Kalax.0050s0103, Kalax.0050s0106, Kalax.0050s0111, Kalax.0051s0010

Regulon: Kalax.1988s0002 targets
